L-isoleucine biosynthesis in Pasteurella bettyae CCUG 2042

Class: Amino-acid biosynthesis. Proteins placed by automatic annotation (unreviewed entries).

Sub-pathway: 2-oxobutanoate from L-threonine
Step 1 of 1: threonine ammonia-lyase (EC 4.3.1.19). Genes: ilvA (HMPREF1052_0357, I3DBP9)
  L-threonine = 2-oxobutanoate + NH4(+) [RHEA:22108]

Sub-pathway: L-isoleucine from 2-oxobutanoate
Step 1 of 4: acetolactate synthase (EC 2.2.1.6). Genes: ilvB_2 (HMPREF1052_0360, I3DBL0), ilvN (HMPREF1052_0023, I3DI96), ilvB_1 (HMPREF1052_0022, I3DIK4)
  2 pyruvate + H(+) = (2S)-2-acetolactate + CO2 [RHEA:25249]
Step 2 of 4: ketol-acid reductoisomerase (NADP(+)) (EC 1.1.1.86); ketol-acid reductoisomerase [NAD(P)(+)] (EC 1.1.1.383). Genes: ilvC (HMPREF1052_1661, I3DA09)
  (2R)-2,3-dihydroxy-3-methylbutanoate + NADP(+) = (2S)-2-acetolactate + NADPH + H(+) [RHEA:22068]
  (2R,3R)-2,3-dihydroxy-3-methylpentanoate + NADP(+) = (S)-2-ethyl-2-hydroxy-3-oxobutanoate + NADPH + H(+) [RHEA:13493]
Step 3 of 4: dihydroxy-acid dehydratase (EC 4.2.1.9). Genes: ilvD (HMPREF1052_0358, I3DBH3)
  (2R,3R)-2,3-dihydroxy-3-methylpentanoate = (S)-3-methyl-2-oxopentanoate + H2O [RHEA:27694]
  (2R)-2,3-dihydroxy-3-methylbutanoate = 3-methyl-2-oxobutanoate + H2O [RHEA:24809]
Step 4 of 4: branched-chain-amino-acid transaminase (EC 2.6.1.42). Genes: ilvE (HMPREF1052_0025, I3DIQ8)
  L-isoleucine + 2-oxoglutarate = (S)-3-methyl-2-oxopentanoate + L-glutamate [RHEA:24801]
  L-valine + 2-oxoglutarate = 3-methyl-2-oxobutanoate + L-glutamate [RHEA:24813]
  L-leucine + 2-oxoglutarate = 4-methyl-2-oxopentanoate + L-glutamate [RHEA:18321]
